Isopentenyl diphosphate biosynthesis via DXP pathway in Streptomyces noursei

Class: Isoprenoid biosynthesis. Proteins placed by automatic annotation (unreviewed entries).

Sub-pathway: isopentenyl diphosphate from 1-deoxy-D-xylulose 5-phosphate
Step 1 of 6: 1-deoxy-D-xylulose-5-phosphate reductoisomerase (EC 1.1.1.267). Genes: dxr (AOB60_32505, A0A2N8PCE8)
  2-C-methyl-D-erythritol 4-phosphate + NADP(+) = 1-deoxy-D-xylulose 5-phosphate + NADPH + H(+) [RHEA:13717]
Step 2 of 6: 2-C-methyl-D-erythritol 4-phosphate cytidylyltransferase (EC 2.7.7.60). Genes: ispD (AOB60_38205, A0A2N8P4T2)
  2-C-methyl-D-erythritol 4-phosphate + CTP + H(+) = 4-CDP-2-C-methyl-D-erythritol + diphosphate [RHEA:13429]
Step 3 of 6: 4-(cytidine 5'-diphospho)-2-C-methyl-D-erythritol kinase (EC 2.7.1.148). Genes: ispE (AOB60_20090, A0A2N8PNW4)
  4-CDP-2-C-methyl-D-erythritol + ATP = 4-CDP-2-C-methyl-D-erythritol 2-phosphate + ADP + H(+) [RHEA:18437]
Step 4 of 6: 2-C-methyl-D-erythritol 2,4-cyclodiphosphate synthase (EC 4.6.1.12). Genes: ispF (AOB60_38200, A0A2N8P4M8)
  4-CDP-2-C-methyl-D-erythritol 2-phosphate = 2-C-methyl-D-erythritol 2,4-cyclic diphosphate + CMP [RHEA:23864]
Step 5 of 6: (E)-4-hydroxy-3-methylbut-2-enyl-diphosphate synthase (flavodoxin) (EC 1.17.7.3). Genes: ispG (AOB60_32495, A0A2N8PCD2)
  (2E)-4-hydroxy-3-methylbut-2-enyl diphosphate + oxidized [flavodoxin] + H2O + 2 H(+) = 2-C-methyl-D-erythritol 2,4-cyclic diphosphate + reduced [flavodoxin] [RHEA:43604]
Step 6 of 6: 4-hydroxy-3-methylbut-2-enyl diphosphate reductase (EC 1.17.7.4). Genes: ispH (AOB60_35135, A0A2N8PDP3)
  isopentenyl diphosphate + 2 oxidized [2Fe-2S]-[ferredoxin] + H2O = (2E)-4-hydroxy-3-methylbut-2-enyl diphosphate + 2 reduced [2Fe-2S]-[ferredoxin] + 2 H(+) [RHEA:24488]
  dimethylallyl diphosphate + 2 oxidized [2Fe-2S]-[ferredoxin] + H2O = (2E)-4-hydroxy-3-methylbut-2-enyl diphosphate + 2 reduced [2Fe-2S]-[ferredoxin] + 2 H(+) [RHEA:24825]
